A KEGG organism pathway
Organism: Glycomyces sp. TRM65418 (Prokaryotes > Bacteria > Actinomycetota > Glycomyces)
Genes are placed on KEGG's reference pathway by orthology. The organism may not use every step.

Genes
K3N28_15905: DNA polymerase III subunit epsilon [K02342; EC 2.7.7.7]
K3N28_18580: 3'-5' exonuclease [K02342; EC 2.7.7.7]
K3N28_20465: DEDD exonuclease domain-containing protein [K02342; EC 2.7.7.7]
dnaE (K3N28_16955): DNA polymerase III subunit alpha [K02337; EC 2.7.7.7]
K3N28_10700: DNA polymerase III subunit gamma and tau [K02343; EC 2.7.7.7]
K3N28_05525: DNA polymerase III subunit delta' [K02341; EC 2.7.7.7]
K3N28_22310: DNA polymerase III subunit delta [K02340; EC 2.7.7.7]
K3N28_09095: hypothetical protein [K02339; EC 2.7.7.7]
dnaN (K3N28_13725): DNA polymerase III subunit beta [K02338; EC 2.7.7.7]
dnaB (K3N28_17165): replicative DNA helicase [K02314; EC 5.6.2.3]
dnaG (K3N28_04505): DNA primase [K02316; EC 2.7.7.101]
K3N28_17145: single-stranded DNA-binding protein [K03111]
rnhA (K3N28_02970): ribonuclease HI [K03469; EC 3.1.26.4]
K3N28_04855: ribonuclease HII [K03470; EC 3.1.26.4]
polA (K3N28_00530): DNA polymerase I [K02335; EC 2.7.7.7]
ligA (K3N28_20140): NAD-dependent DNA ligase LigA [K01972; EC 6.5.1.2]

Name of this pathway: DNA replication - Glycomyces sp. TRM65418
KEGG pathway gly03030
Class: Genetic Information Processing > Replication and repair
